Cyanoamino acid metabolism - Plantactinospora sp. BB1
KEGG pathway plat00460
Organism: Plantactinospora sp. BB1 (Prokaryotes > Bacteria > Actinomycetota > Plantactinospora)
The steps and any description are KEGG's general ones. This genome's genes are matched to them by orthology.
Class: Metabolism > Metabolism of other amino acids

Reactions
* Formamide => Ammonia. Formamide + H2O <=> Formate + Ammonia (R00524, EC 3.5.1.49). Catalysed by formamidase: C6W10_02185.
* L-Asparagine => L-Aspartate. L-Asparagine + H2O <=> L-Aspartate + Ammonia (R00485, EC 3.5.1.1). Catalysed by L-asparaginase: C6W10_22120.
* 3-Cyano-L-alanine => gamma-Glutamyl-beta-cyanoalanine. 3-Cyano-L-alanine + L-Glutamate <=> gamma-Glutamyl-beta-cyanoalanine + H2O (R03970, EC 2.3.2.2). Catalysed by gamma-glutamyltranspeptidase / glutathione hydrolase: ggt (C6W10_00630), C6W10_07165.
* 3-Aminopropiononitrile => gamma-Glutamyl-beta-aminopropiononitrile. 3-Aminopropiononitrile + L-Glutamate <=> gamma-Glutamyl-beta-aminopropiononitrile + H2O (R03971, EC 2.3.2.2). Catalysed by gamma-glutamyltranspeptidase / glutathione hydrolase: ggt, C6W10_07165.
* Dhurrin => (S)-4-Hydroxymandelonitrile. Dhurrin + H2O <=> (S)-4-Hydroxymandelonitrile + beta-D-Glucose (R10035, EC 3.2.1.21). Catalysed by beta-glucosidase: C6W10_15570, C6W10_25545, C6W10_25675, C6W10_32505, C6W10_35065; beta-glucosidase: C6W10_05785, C6W10_15520, C6W10_31560.
* Glycine <=> L-Serine. 5,10-Methylenetetrahydrofolate + Glycine + H2O <=> Tetrahydrofolate + L-Serine (R00945, EC 2.1.2.1). Catalysed by glycine hydroxymethyltransferase: C6W10_00205, glyA (C6W10_13270), C6W10_23145.
* Prunasin => Mandelonitrile. Prunasin + H2O <=> Mandelonitrile + D-Glucose (R02558, EC 3.2.1.21). Catalysed by beta-glucosidase: C6W10_15570, C6W10_25545, C6W10_25675, C6W10_32505, C6W10_35065; beta-glucosidase: C6W10_05785, C6W10_15520, C6W10_31560.
* Amygdalin => Prunasin. Prunasin + D-Glucose <=> Amygdalin + H2O (R02985, EC 3.2.1.21). Catalysed by beta-glucosidase: C6W10_15570, C6W10_25545, C6W10_25675, C6W10_32505, C6W10_35065; beta-glucosidase: C6W10_05785, C6W10_15520, C6W10_31560.
* Lotaustralin => (2R)-2-Hydroxy-2-methylbutanenitrile. Lotaustralin + H2O <=> (2R)-2-Hydroxy-2-methylbutanenitrile + beta-D-Glucose (R10039, EC 3.2.1.21). Catalysed by beta-glucosidase: C6W10_15570, C6W10_25545, C6W10_25675, C6W10_32505, C6W10_35065; beta-glucosidase: C6W10_05785, C6W10_15520, C6W10_31560.
* Linamarin => Acetone cyanohydrin. Linamarin + H2O <=> Acetone cyanohydrin + beta-D-Glucose (R10040, EC 3.2.1.21). Catalysed by beta-glucosidase: C6W10_15570, C6W10_25545, C6W10_25675, C6W10_32505, C6W10_35065; beta-glucosidase: C6W10_05785, C6W10_15520, C6W10_31560.
